EMBL GEMs Tetragenococcus solitarius NBRC 100494: Purine metabolism
Organism: Tetragenococcus solitarius NBRC 100494
4 reactions and 3 genes.
The model file names no subsystems; reactions are grouped by the subsystem or pathway that their identifiers have in BiGG, VMH, KEGG or MetaCyc, so a group may be only a fragment of its pathway.

1. Allantoin transport in via proton symport (ALLTNt2r)
   Allantoin [extracellular space] + H+ [extracellular space] ⇌ Allantoin [cytosol] + H+ [cytosol]

2. Deoxyadenosine kinase (DADNK), EC 2.7.1.76
   ATP + Deoxyadenosine → ADP + DAMP + H+  (cytosol)
   Genes: WP_068707406.1

3. Gnnuc (GNNUC), EC 3.2.2.8
   Guanosine + H2O → Guanine + D-Ribose  (cytosol)
   Genes: WP_068708726.1

4. Nucleoside diphosphate kinase  ATPIDP (NDPK9), EC 2.7.4.6
   ATP + IDP → ADP + ITP  (cytosol)
   Genes: WP_068709181.1